MapMan bin: Secondary metabolism > phenolics > flavonoid biosynthesis > polyketide/acetate pathway
Species: Cucumis sativus
Database: MapMan bin assignment (MapMan store resource 536)
Identifier: 9.2.2.1
Parent bin: Secondary metabolism > phenolics > flavonoid biosynthesis
Child terms with annotated genes: Secondary metabolism > phenolics > flavonoid biosynthesis > polyketide/acetate pathway > enoyl-CoA hydratase (ECH) (1); Secondary metabolism > phenolics > flavonoid biosynthesis > polyketide/acetate pathway > hydroxyacyl-CoA dehydrogenase (HCD) (1); Secondary metabolism > phenolics > flavonoid biosynthesis > polyketide/acetate pathway > 3-ketoacyl-CoA thiolase (KAT) (3); Secondary metabolism > phenolics > flavonoid biosynthesis > polyketide/acetate pathway > acetyl-CoA carboxylase (ACC) (1)

Secondary metabolism > phenolics > flavonoid biosynthesis > polyketide/acetate pathway > enoyl-CoA hydratase (ECH) (1):
- csav3_4g031950

Secondary metabolism > phenolics > flavonoid biosynthesis > polyketide/acetate pathway > hydroxyacyl-CoA dehydrogenase (HCD) (1):
- csav3_2g009430

Secondary metabolism > phenolics > flavonoid biosynthesis > polyketide/acetate pathway > 3-ketoacyl-CoA thiolase (KAT) (3):
csav3_2g011380, csav3_3g011240, csav3_3g028760

Secondary metabolism > phenolics > flavonoid biosynthesis > polyketide/acetate pathway > acetyl-CoA carboxylase (ACC) (1):
- csav3_5g023610
